A KEGG organism pathway
Organism: Corynebacterium pseudotuberculosis Ft_2193/67 (Prokaryotes > Bacteria > Actinomycetota > Corynebacterium)
Derived from the reference map by orthology, which does not show that the pathway is active here.

## Reaction sequence 1
1. Phosphoenolpyruvate + CO2 => Oxaloacetate. Orthophosphate + Oxaloacetate <=> H2O + Phosphoenolpyruvate + CO2 (R00345, EC 4.1.1.31). Catalysed by phosphoenolpyruvate carboxylase: CPTC_01668.
2. Oxaloacetate => (S)-Malate. (S)-Malate + NAD+ <=> Oxaloacetate + NADH + H+ (R00342, EC 1.1.1.37). Catalysed by malate dehydrogenase: CPTC_02189.

## Reaction sequence 2 (genes listed for only part of it)
1. CO2 + D-Ribulose 1,5-bisphosphate => 3-Phospho-D-glycerate. Reaction R00024. No gene is listed for this step.
2. 3-Phospho-D-glycerate => 3-Phospho-D-glyceroyl phosphate. ATP + 3-Phospho-D-glycerate <=> ADP + 3-Phospho-D-glyceroyl phosphate (R01512, EC 2.7.2.3). Catalysed by phosphoglycerate kinase: CPTC_01670.
3. 3-Phospho-D-glyceroyl phosphate => D-Glyceraldehyde 3-phosphate. D-Glyceraldehyde 3-phosphate + Orthophosphate + NAD+ <=> 3-Phospho-D-glyceroyl phosphate + NADH + H+ (R01061, EC 1.2.1.12). Catalysed by glyceraldehyde 3-phosphate dehydrogenase (phosphorylating): CPTC_01237, CPTC_01671.
4. D-Glyceraldehyde 3-phosphate <=> Glycerone phosphate (R01015, EC 5.3.1.1). Catalysed by triosephosphate isomerase (TIM): CPTC_01669.
5. D-Glyceraldehyde 3-phosphate + Glycerone phosphate => D-Fructose 1,6-bisphosphate. D-Fructose 1,6-bisphosphate <=> Glycerone phosphate + D-Glyceraldehyde 3-phosphate (R01068, EC 4.1.2.13). Catalysed by fructose-bisphosphate aldolase, class II: CPTC_00954.
6. D-Fructose 1,6-bisphosphate => D-Fructose 6-phosphate. D-Fructose 1,6-bisphosphate + H2O <=> D-Fructose 6-phosphate + Orthophosphate (R00762, EC 3.1.3.11). Catalysed by fructose-1,6-bisphosphatase II: CPTC_01284.
7. D-Fructose 6-phosphate + D-Glyceraldehyde 3-phosphate <=> D-Erythrose 4-phosphate + D-Xylulose 5-phosphate (R01067, EC 2.2.1.1). Catalysed by transketolase: CPTC_01662.
8. D-Erythrose 4-phosphate + Glycerone phosphate => Sedoheptulose 1,7-bisphosphate. Sedoheptulose 1,7-bisphosphate <=> Glycerone phosphate + D-Erythrose 4-phosphate (R01829, EC 4.1.2.13). Catalysed by fructose-bisphosphate aldolase, class II: CPTC_00954.
9. From the product of step 7: D-Erythrose 4-phosphate + D-Fructose 6-phosphate => Sedoheptulose 7-phosphate + D-Glyceraldehyde 3-phosphate. Sedoheptulose 7-phosphate + D-Glyceraldehyde 3-phosphate <=> D-Erythrose 4-phosphate + D-Fructose 6-phosphate (R08575, EC 2.2.1.2). Catalysed by transaldolase: CPTC_01663.
10. From the product of step 8: Sedoheptulose 1,7-bisphosphate => Sedoheptulose 7-phosphate. Reaction R01845. No gene is listed for this step.
11. Sedoheptulose 7-phosphate + D-Glyceraldehyde 3-phosphate <=> D-Ribose 5-phosphate + D-Xylulose 5-phosphate (R01641, EC 2.2.1.1). Catalysed by transketolase: CPTC_01662.
12. D-Ribose 5-phosphate <=> D-Ribulose 5-phosphate (R01056, EC 5.3.1.6). Catalysed by ribose 5-phosphate isomerase B: CPTC_02200.
13. From the product of step 11: D-Xylulose 5-phosphate => D-Ribulose 5-phosphate. D-Ribulose 5-phosphate <=> D-Xylulose 5-phosphate (R01529, EC 5.1.3.1). Catalysed by ribulose-phosphate 3-epimerase: CPTC_01681.
14. D-Ribulose 5-phosphate => D-Ribulose 1,5-bisphosphate. Reaction R01523. No gene is listed for this step.

## Compounds on the reference map, across all species
H2O; CO2; Pyruvate; Oxaloacetate; L-Alanine; L-Aspartate; Phosphoenolpyruvate; D-Fructose 6-phosphate; Glycerone phosphate; D-Ribose 5-phosphate; D-Glyceraldehyde 3-phosphate; (S)-Malate; 3-Phospho-D-glycerate; D-Ribulose 5-phosphate; D-Xylulose 5-phosphate; 3-Phospho-D-glyceroyl phosphate; D-Erythrose 4-phosphate; D-Fructose 1,6-bisphosphate; Sedoheptulose 1,7-bisphosphate; D-Ribulose 1,5-bisphosphate; Sedoheptulose 7-phosphate

Name of this pathway: Carbon fixation in photosynthetic organisms - Corynebacterium pseudotuberculosis Ft_2193/67
KEGG pathway cpsf00710
Class: Metabolism > Energy metabolism

## Modules complete in this genome
  CAM (Crassulacean acid metabolism), dark (M00168)

## Related pathways
  Glycolysis / Gluconeogenesis; Phenylalanine, tyrosine and tryptophan biosynthesis; Glyoxylate and dicarboxylate metabolism; Other carbon fixation pathways
